Betaine biosynthesis via choline pathway in Marinobacter algicola DG893

Class: Amine and polyamine biosynthesis. Proteins placed by automatic annotation (unreviewed entries).

Sub-pathway: betaine from betaine aldehyde
Step 1 of 1: betaine-aldehyde dehydrogenase (EC 1.2.1.8); choline dehydrogenase (EC 1.1.99.1). Genes: betA (MDG893_18422, A6EYD7)
  betaine aldehyde + NAD(+) + H2O = glycine betaine + NADH + 2 H(+) [RHEA:15305]
  choline + A = betaine aldehyde + AH2 [RHEA:17433]

Not placed at a step:
Other members. Genes: betI (MDG893_18412, A6EYD5)
